EMBL GEMs Hymenobacter glacialis CCM 8648: Propanoate metabolism
Organism: Hymenobacter glacialis CCM 8648
3 reactions and 5 genes.
The model file names no subsystems; reactions are grouped by the subsystem or pathway that their identifiers have in BiGG, VMH, KEGG or MetaCyc, so a group may be only a fragment of its pathway.

- ATP + CoA + Propionate (n-C3:0) -> AMP + Propanoyl-CoA + Diphosphate in the cytosol. Acetyl-CoA synthase (propionate) (EC 6.2.1.17), encoded by WP_070731753.1.
- ATP + Bicarbonate + Propanoyl-CoA -> ADP + H+ + (S)-Methylmalonyl-CoA + Phosphate in the cytosol. Propionyl-CoA carboxylase (EC 6.4.1.3), encoded by WP_070733970.1 or (WP_070733970.1 and WP_070735589.1) or (WP_070734361.1 and WP_070735589.1).
- CoA + NAD+ + (S)-Methylmalonate semialdehyde -> CO2 + NADH + Propanoyl-CoA in the cytosol. (S)-Methylmalonate semialdehyde:NAD+ oxidoreductase (CoA-propanoylating) (EC 1.2.1.27), encoded by WP_094122977.1.